LOC103827572 targets (part 5 of 7)
Brassica rapa, PlantRegMap

Genes with the motif in their promoter, continued:
LOC103855284, LOC103855290, LOC103855291, LOC103855293, LOC103855297, LOC103855300, LOC103855302, LOC103855314, LOC103855315, LOC103855316, LOC103855320, LOC103855322, LOC103855324, LOC103855328, LOC103855332, LOC103855333, LOC103855338, LOC103855339, LOC103855346, LOC103855351, LOC103855355, LOC103855371, LOC103855375, LOC103855378, LOC103855386,
LOC103855387, LOC103855390, LOC103855392, LOC103855399, LOC103855400, LOC103855401, LOC103855402, LOC103855404, LOC103855416, LOC103855418, LOC103855421, LOC103855422, LOC103855423, LOC103855427, LOC103855430, LOC103855432, LOC103855434, LOC103855435, LOC103855436, LOC103855437, LOC103855438, LOC103855440, LOC103855442, LOC103855443, LOC103855444,
LOC103855445, LOC103855451, LOC103855452, LOC103855453, LOC103855454, LOC103855455, LOC103855460, LOC103855461, LOC103855467, LOC103855468, LOC103855469, LOC103855471, LOC103855474, LOC103855475, LOC103855476, LOC103855479, LOC103855483, LOC103855485, LOC103855489, LOC103855496, LOC103855498, LOC103855508, LOC103855515, LOC103855519, LOC103855533,
LOC103855535, LOC103855536, LOC103855537, LOC103855539, LOC103855540, LOC103855549, LOC103855556, LOC103855561, LOC103855563, LOC103855567, LOC103855574, LOC103855575, LOC103855582, LOC103855585, LOC103855589, LOC103855592, LOC103855593, LOC103855594, LOC103855597, LOC103855603, LOC103855604, LOC103855605, LOC103855606, LOC103855611, LOC103855617,
LOC103855618, LOC103855619, LOC103855620, LOC103855624, LOC103855630, LOC103855631, LOC103855632, LOC103855635, LOC103855651, LOC103855656, LOC103855657, LOC103855663, LOC103855665, LOC103855667, LOC103855674, LOC103855681, LOC103855685, LOC103855686, LOC103855689, LOC103855690, LOC103855699, LOC103855703, LOC103855704, LOC103855705, LOC103855708,
LOC103855710, LOC103855711, LOC103855719, LOC103855723, LOC103855726, LOC103855731, LOC103855740, LOC103855742, LOC103855744, LOC103855745, LOC103855747, LOC103855749, LOC103855752, LOC103855759, LOC103855760, LOC103855761, LOC103855763, LOC103855765, LOC103855774, LOC103855776, LOC103855778, LOC103855779, LOC103855783, LOC103855786, LOC103855788,
LOC103855790, LOC103855802, LOC103855803, LOC103855812, LOC103855813, LOC103855815, LOC103855828, LOC103855833, LOC103855834, LOC103855837, LOC103855838, LOC103855840, LOC103855841, LOC103855844, LOC103855846, LOC103855847, LOC103855848, LOC103855849, LOC103855852, LOC103855855, LOC103855857, LOC103855868, LOC103855873, LOC103855877, LOC103855883,
LOC103855887, LOC103855889, LOC103855892, LOC103855893, LOC103855908, LOC103855915, LOC103855917, LOC103855921, LOC103855923, LOC103855934, LOC103855935, LOC103855936, LOC103855940, LOC103855946, LOC103855951, LOC103855954, LOC103855963, LOC103855967, LOC103855974, LOC103855975, LOC103855977, LOC103855981, LOC103855992, LOC103855993, LOC103855995,
LOC103855999, LOC103856000, LOC103856002, LOC103856004, LOC103856008, LOC103856009, LOC103856021, LOC103856024, LOC103856027, LOC103856028, LOC103856031, LOC103856033, LOC103856034, LOC103856040, LOC103856041, LOC103856044, LOC103856046, LOC103856047, LOC103856048, LOC103856061, LOC103856071, LOC103856075, LOC103856081, LOC103856083, LOC103856084,
LOC103856089, LOC103856090, LOC103856094, LOC103856107, LOC103856108, LOC103856109, LOC103856114, LOC103856116, LOC103856118, LOC103856119, LOC103856121, LOC103856123, LOC103856131, LOC103856133, LOC103856135, LOC103856136, LOC103856137, LOC103856138, LOC103856142, LOC103856146, LOC103856152, LOC103856157, LOC103856159, LOC103856168, LOC103856169,
LOC103856174, LOC103856179, LOC103856180, LOC103856181, LOC103856182, LOC103856183, LOC103856185, LOC103856186, LOC103856188, LOC103856189, LOC103856200, LOC103856201, LOC103856203, LOC103856207, LOC103856214, LOC103856215, LOC103856222, LOC103856223, LOC103856228, LOC103856231, LOC103856238, LOC103856240, LOC103856242, LOC103856243, LOC103856247,
LOC103856248, LOC103856256, LOC103856260, LOC103856261, LOC103856263, LOC103856266, LOC103856271, LOC103856273, LOC103856274, LOC103856286, LOC103856288, LOC103856289, LOC103856291, LOC103856293, LOC103856294, LOC103856295, LOC103856300, LOC103856305, LOC103856307, LOC103856309, LOC103856312, LOC103856313, LOC103856316, LOC103856320, LOC103856325,
LOC103856329, LOC103856330, LOC103856338, LOC103856342, LOC103856347, LOC103856348, LOC103856351, LOC103856355, LOC103856356, LOC103856357, LOC103856365, LOC103856368, LOC103856370, LOC103856376, LOC103856378, LOC103856379, LOC103856380, LOC103856392, LOC103856394, LOC103856395, LOC103856396, LOC103856399, LOC103856400, LOC103856402, LOC103856403,
LOC103856414, LOC103856419, LOC103856420, LOC103856421, LOC103856423, LOC103856432, LOC103856442, LOC103856443, LOC103856447, LOC103856450, LOC103856451, LOC103856466, LOC103856468, LOC103856470, LOC103856473, LOC103856479, LOC103856480, LOC103856481, LOC103856488, LOC103856490, LOC103856493, LOC103856494, LOC103856499, LOC103856501, LOC103856506,
LOC103856507, LOC103856509, LOC103856510, LOC103856512, LOC103856524, LOC103856525, LOC103856527, LOC103856529, LOC103856530, LOC103856540, LOC103856547, LOC103856548, LOC103856549, LOC103856551, LOC103856556, LOC103856558, LOC103856563, LOC103856569, LOC103856576, LOC103856582, LOC103856591, LOC103856592, LOC103856595, LOC103856596, LOC103856604,
LOC103856607, LOC103856609, LOC103856614, LOC103856618, LOC103856619, LOC103856622, LOC103856623, LOC103856625, LOC103856626, LOC103856628, LOC103856634, LOC103856638, LOC103856643, LOC103856646, LOC103856647, LOC103856654, LOC103856656, LOC103856669, LOC103856671, LOC103856675, LOC103856676, LOC103856677, LOC103856678, LOC103856679, LOC103856681,
LOC103856682, LOC103856683, LOC103856688, LOC103856690, LOC103856694, LOC103856696, LOC103856701, LOC103856709, LOC103856710, LOC103856713, LOC103856714, LOC103856719, LOC103856722, LOC103856723, LOC103856724, LOC103856732, LOC103856734, LOC103856735, LOC103856736, LOC103856737, LOC103856739, LOC103856743, LOC103856745, LOC103856747, LOC103856748,
LOC103856759, LOC103856763, LOC103856764, LOC103856768, LOC103856771, LOC103856779, LOC103856781, LOC103856788, LOC103856793, LOC103856798, LOC103856802, LOC103856810, LOC103856811, LOC103856812, LOC103856813, LOC103856817, LOC103856843, LOC103856846, LOC103856850, LOC103856859, LOC103856869, LOC103856873, LOC103856874, LOC103856885, LOC103856907,
LOC103856908, LOC103856913, LOC103856916, LOC103856917, LOC103856919, LOC103856920, LOC103856921, LOC103856922, LOC103856923, LOC103856924, LOC103856927, LOC103856932, LOC103856933, LOC103856934, LOC103856939, LOC103856945, LOC103856950, LOC103856955, LOC103856958, LOC103856961, LOC103856962, LOC103856968, LOC103856971, LOC103856973, LOC103856975,
LOC103856977, LOC103856978, LOC103856979, LOC103856985, LOC103856991, LOC103856994, LOC103856998, LOC103857004, LOC103857006, LOC103857021, LOC103857025, LOC103857026, LOC103857027, LOC103857028, LOC103857034, LOC103857035, LOC103857039, LOC103857043, LOC103857044, LOC103857046, LOC103857048, LOC103857052, LOC103857055, LOC103857058, LOC103857059,
LOC103857060, LOC103857062, LOC103857063, LOC103857066, LOC103857074, LOC103857083, LOC103857085, LOC103857087, LOC103857095, LOC103857100, LOC103857106, LOC103857107, LOC103857111, LOC103857115, LOC103857117, LOC103857119, LOC103857128, LOC103857129, LOC103857130, LOC103857133, LOC103857149, LOC103857153, LOC103857154, LOC103857157, LOC103857165,
LOC103857170, LOC103857173, LOC103857182, LOC103857184, LOC103857185, LOC103857186, LOC103857187, LOC103857190, LOC103857194, LOC103857195, LOC103857198, LOC103857205, LOC103857215, LOC103857216, LOC103857217, LOC103857218, LOC103857221, LOC103857225, LOC103857226, LOC103857227, LOC103857239, LOC103857245, LOC103857257, LOC103857258, LOC103857259,
LOC103857261, LOC103857263, LOC103857270, LOC103857275, LOC103857276, LOC103857283, LOC103857284, LOC103857286, LOC103857287, LOC103857290, LOC103857297, LOC103857301, LOC103857303, LOC103857318, LOC103857321, LOC103857329, LOC103857334, LOC103857335, LOC103857339, LOC103857345, LOC103857346, LOC103857350, LOC103857351, LOC103857355, LOC103857365,
LOC103857368, LOC103857374, LOC103857375, LOC103857378, LOC103857381, LOC103857382, LOC103857383, LOC103857388, LOC103857389, LOC103857396, LOC103857414, LOC103857415, LOC103857416, LOC103857418, LOC103857426, LOC103857427, LOC103857434, LOC103857437, LOC103857438, LOC103857465, LOC103857470, LOC103857473, LOC103857478, LOC103857479, LOC103857482,
LOC103857485, LOC103857486, LOC103857487, LOC103857489, LOC103857492, LOC103857493, LOC103857494, LOC103857501, LOC103857504, LOC103857507, LOC103857508, LOC103857518, LOC103857525, LOC103857533, LOC103857536, LOC103857540, LOC103857542, LOC103857550, LOC103857551, LOC103857558, LOC103857562, LOC103857567, LOC103857572, LOC103857573, LOC103857575,
LOC103857578, LOC103857592, LOC103857600, LOC103857601, LOC103857610, LOC103857620, LOC103857621, LOC103857622, LOC103857625, LOC103857629, LOC103857631, LOC103857632, LOC103857638, LOC103857641, LOC103857642, LOC103857643, LOC103857653, LOC103857654, LOC103857655, LOC103857657, LOC103857667, LOC103857668, LOC103857669, LOC103857672, LOC103857676,
LOC103857680, LOC103857691, LOC103857693, LOC103857696, LOC103857702, LOC103857711, LOC103857714, LOC103857715, LOC103857716, LOC103857719, LOC103857722, LOC103857726, LOC103857728, LOC103857732, LOC103857734, LOC103857739, LOC103857743, LOC103857744, LOC103857746, LOC103857747, LOC103857749, LOC103857754, LOC103857756, LOC103857758, LOC103857759,
LOC103857764, LOC103857766, LOC103857768, LOC103857774, LOC103857777, LOC103857778, LOC103857789, LOC103857790, LOC103857791, LOC103857794, LOC103857799, LOC103857800, LOC103857802, LOC103857803, LOC103857804, LOC103857809, LOC103857812, LOC103857816, LOC103857818, LOC103857819, LOC103857828, LOC103857836, LOC103857838, LOC103857841, LOC103857846,
LOC103857848, LOC103857851, LOC103857860, LOC103857873, LOC103857874, LOC103857876, LOC103857877, LOC103857882, LOC103857885, LOC103857893, LOC103857895, LOC103857896, LOC103857899, LOC103857905, LOC103857910, LOC103857911, LOC103857919, LOC103857928, LOC103857933, LOC103857936, LOC103857941, LOC103857948, LOC103857953, LOC103857955, LOC103857956,
LOC103857958, LOC103857961, LOC103857962, LOC103857966, LOC103857967, LOC103857969, LOC103857977, LOC103857982, LOC103857986, LOC103857992, LOC103857994, LOC103857998, LOC103858000, LOC103858001, LOC103858003, LOC103858004, LOC103858007, LOC103858014, LOC103858019, LOC103858022, LOC103858024, LOC103858031, LOC103858032, LOC103858035, LOC103858039,
LOC103858059, LOC103858062, LOC103858065, LOC103858066, LOC103858071, LOC103858072, LOC103858073, LOC103858074, LOC103858075, LOC103858076, LOC103858084, LOC103858087, LOC103858091, LOC103858096, LOC103858103, LOC103858105, LOC103858106, LOC103858107, LOC103858108, LOC103858113, LOC103858115, LOC103858116, LOC103858121, LOC103858124, LOC103858137,
LOC103858138, LOC103858146, LOC103858149, LOC103858151, LOC103858153, LOC103858157, LOC103858159, LOC103858160, LOC103858164, LOC103858169, LOC103858172, LOC103858173, LOC103858175, LOC103858179, LOC103858181, LOC103858194, LOC103858195, LOC103858197, LOC103858198, LOC103858200, LOC103858201, LOC103858202, LOC103858203, LOC103858204, LOC103858205,
LOC103858207, LOC103858210, LOC103858212, LOC103858219, LOC103858220, LOC103858225, LOC103858226, LOC103858227, LOC103858228, LOC103858233, LOC103858235, LOC103858240, LOC103858241, LOC103858248, LOC103858251, LOC103858256, LOC103858258, LOC103858260, LOC103858261, LOC103858267, LOC103858268, LOC103858270, LOC103858279, LOC103858282, LOC103858287,
LOC103858292, LOC103858298, LOC103858306, LOC103858311, LOC103858313, LOC103858320, LOC103858323, LOC103858327, LOC103858329, LOC103858330, LOC103858331, LOC103858336, LOC103858337, LOC103858339, LOC103858342, LOC103858343, LOC103858345, LOC103858346, LOC103858348, LOC103858349, LOC103858356, LOC103858366, LOC103858370, LOC103858377, LOC103858383,
LOC103858384, LOC103858387, LOC103858391, LOC103858395, LOC103858403, LOC103858409, LOC103858415, LOC103858423, LOC103858427, LOC103858429, LOC103858439, LOC103858440, LOC103858443, LOC103858444, LOC103858445, LOC103858449, LOC103858452, LOC103858455, LOC103858457, LOC103858463, LOC103858466, LOC103858468, LOC103858469, LOC103858477, LOC103858478,
LOC103858486, LOC103858496, LOC103858497, LOC103858501, LOC103858502, LOC103858504, LOC103858505, LOC103858508, LOC103858509, LOC103858514, LOC103858519, LOC103858520, LOC103858521, LOC103858522, LOC103858523, LOC103858525, LOC103858528, LOC103858529, LOC103858533, LOC103858544, LOC103858546, LOC103858548, LOC103858555, LOC103858557, LOC103858561,
LOC103858571, LOC103858572, LOC103858574, LOC103858575, LOC103858577, LOC103858579, LOC103858582, LOC103858583, LOC103858590, LOC103858594, LOC103858598, LOC103858612, LOC103858614, LOC103858615, LOC103858625, LOC103858629, LOC103858633, LOC103858642, LOC103858646, LOC103858648, LOC103858659, LOC103858682, LOC103858693, LOC103858694, LOC103858696,
LOC103858697, LOC103858699, LOC103858700, LOC103858708, LOC103858710, LOC103858712, LOC103858717, LOC103858719, LOC103858727, LOC103858728, LOC103858730, LOC103858733, LOC103858737, LOC103858739, LOC103858748, LOC103858749, LOC103858751, LOC103858753, LOC103858754, LOC103858755, LOC103858761, LOC103858765, LOC103858768, LOC103858770, LOC103858773,
LOC103858777, LOC103858780, LOC103858785, LOC103858793, LOC103858796, LOC103858806, LOC103858809, LOC103858810, LOC103858812, LOC103858814, LOC103858827, LOC103858828, LOC103858834, LOC103858836, LOC103858847, LOC103858848, LOC103858851, LOC103858855, LOC103858856, LOC103858858, LOC103858862, LOC103858863, LOC103858868, LOC103858871, LOC103858874,
LOC103858888, LOC103858889, LOC103858899, LOC103858901, LOC103858904, LOC103858905, LOC103858907, LOC103858908, LOC103858914, LOC103858915, LOC103858916, LOC103858919, LOC103858922, LOC103858926, LOC103858927, LOC103858929, LOC103858938, LOC103858940, LOC103858945, LOC103858947, LOC103858948, LOC103858952, LOC103858958, LOC103858963, LOC103858967,
LOC103858972, LOC103858974, LOC103858978, LOC103858982, LOC103858984, LOC103858985, LOC103858986, LOC103858988, LOC103858990, LOC103858991, LOC103858994, LOC103859003, LOC103859010, LOC103859015, LOC103859018, LOC103859029, LOC103859033, LOC103859035, LOC103859038, LOC103859039, LOC103859040, LOC103859044, LOC103859047, LOC103859048, LOC103859050,
LOC103859057, LOC103859059, LOC103859066, LOC103859068, LOC103859078, LOC103859083, LOC103859084, LOC103859087, LOC103859088, LOC103859091, LOC103859093, LOC103859094, LOC103859098, LOC103859101, LOC103859103, LOC103859105, LOC103859109, LOC103859111, LOC103859112, LOC103859116, LOC103859122, LOC103859124, LOC103859129, LOC103859130, LOC103859132,
LOC103859133, LOC103859136, LOC103859139, LOC103859140, LOC103859143, LOC103859147, LOC103859148, LOC103859149, LOC103859151, LOC103859157, LOC103859158, LOC103859161, LOC103859163, LOC103859173, LOC103859175, LOC103859177, LOC103859178, LOC103859179, LOC103859180, LOC103859183, LOC103859188, LOC103859189, LOC103859191, LOC103859192, LOC103859196,
LOC103859209, LOC103859210, LOC103859214, LOC103859216, LOC103859218, LOC103859223, LOC103859229, LOC103859231, LOC103859233, LOC103859236, LOC103859237, LOC103859239, LOC103859241, LOC103859246, LOC103859247, LOC103859251, LOC103859252, LOC103859253, LOC103859261, LOC103859262, LOC103859263, LOC103859266, LOC103859270, LOC103859273, LOC103859278,
LOC103859281, LOC103859284, LOC103859285, LOC103859286, LOC103859293, LOC103859294, LOC103859296, LOC103859297, LOC103859298, LOC103859300, LOC103859307, LOC103859308, LOC103859309, LOC103859310, LOC103859314, LOC103859315, LOC103859316, LOC103859322, LOC103859323, LOC103859328, LOC103859331, LOC103859335, LOC103859338, LOC103859339, LOC103859341,
LOC103859342, LOC103859348, LOC103859349, LOC103859351, LOC103859356, LOC103859362, LOC103859379, LOC103859380, LOC103859381, LOC103859382, LOC103859392, LOC103859393, LOC103859395, LOC103859396, LOC103859400, LOC103859401, LOC103859402, LOC103859403, LOC103859410, LOC103859411, LOC103859423, LOC103859426, LOC103859431, LOC103859437, LOC103859439,
LOC103859441, LOC103859444, LOC103859451, LOC103859460, LOC103859465, LOC103859467, LOC103859471, LOC103859478, LOC103859480, LOC103859483, LOC103859485, LOC103859486, LOC103859487, LOC103859488, LOC103859489, LOC103859490, LOC103859491, LOC103859495, LOC103859497, LOC103859500, LOC103859502, LOC103859505, LOC103859507, LOC103859509, LOC103859510,
LOC103859511, LOC103859515, LOC103859518, LOC103859521, LOC103859523, LOC103859524, LOC103859533, LOC103859534, LOC103859537, LOC103859538, LOC103859542, LOC103859546, LOC103859548, LOC103859549, LOC103859551, LOC103859557, LOC103859558, LOC103859565, LOC103859570, LOC103859577, LOC103859595, LOC103859598, LOC103859604, LOC103859605, LOC103859609,
LOC103859615, LOC103859617, LOC103859619, LOC103859621, LOC103859622, LOC103859623, LOC103859624, LOC103859634, LOC103859639, LOC103859646, LOC103859651, LOC103859655, LOC103859659, LOC103859660, LOC103859664, LOC103859665, LOC103859671, LOC103859673, LOC103859676, LOC103859678, LOC103859679, LOC103859680, LOC103859682, LOC103859683, LOC103859684,
LOC103859686, LOC103859687, LOC103859688, LOC103859689, LOC103859693, LOC103859694, LOC103859699, LOC103859700, LOC103859702, LOC103859703, LOC103859704, LOC103859706, LOC103859709, LOC103859713, LOC103859714, LOC103859715, LOC103859730, LOC103859734, LOC103859738, LOC103859739, LOC103859741, LOC103859743, LOC103859744, LOC103859748, LOC103859749,
LOC103859751, LOC103859756, LOC103859757, LOC103859764, LOC103859769, LOC103859770, LOC103859774, LOC103859777, LOC103859779, LOC103859793, LOC103859796, LOC103859797, LOC103859804, LOC103859811, LOC103859815, LOC103859816, LOC103859826, LOC103859833, LOC103859835, LOC103859836, LOC103859837, LOC103859845, LOC103859846, LOC103859847, LOC103859850,
LOC103859855, LOC103859874, LOC103859879, LOC103859880, LOC103859890, LOC103859895, LOC103859899, LOC103859902, LOC103859907, LOC103859922, LOC103859924, LOC103859925, LOC103859933, LOC103859935, LOC103859940, LOC103859941, LOC103859942, LOC103859943, LOC103859952, LOC103859953, LOC103859954, LOC103859955, LOC103859956, LOC103859957, LOC103859958,
LOC103859959, LOC103859960, LOC103859966, LOC103859971, LOC103859973, LOC103859981, LOC103859983, LOC103859985, LOC103859986, LOC103859987, LOC103859988, LOC103859990, LOC103859993, LOC103859996, LOC103860000, LOC103860001, LOC103860014, LOC103860020, LOC103860023, LOC103860024, LOC103860025, LOC103860027, LOC103860028, LOC103860037, LOC103860038,
LOC103860041, LOC103860047, LOC103860056, LOC103860065, LOC103860069, LOC103860082, LOC103860083, LOC103860095, LOC103860098, LOC103860099, LOC103860105, LOC103860115, LOC103860116, LOC103860119, LOC103860123, LOC103860129, LOC103860137, LOC103860140, LOC103860143, LOC103860160, LOC103860163, LOC103860164, LOC103860178, LOC103860180, LOC103860186,
LOC103860187, LOC103860192, LOC103860195, LOC103860199, LOC103860205, LOC103860206, LOC103860214, LOC103860223, LOC103860227, LOC103860228, LOC103860232, LOC103860242, LOC103860244, LOC103860248, LOC103860252, LOC103860260, LOC103860268, LOC103860269, LOC103860271, LOC103860276, LOC103860283, LOC103860287, LOC103860304, LOC103860307, LOC103860316,
LOC103860317, LOC103860318, LOC103860319, LOC103860320, LOC103860324, LOC103860326, LOC103860328, LOC103860333, LOC103860336, LOC103860337, LOC103860339, LOC103860340, LOC103860342, LOC103860343, LOC103860344, LOC103860346, LOC103860348, LOC103860352, LOC103860361, LOC103860362, LOC103860364, LOC103860365, LOC103860368, LOC103860369, LOC103860374,
LOC103860382, LOC103860385, LOC103860393, LOC103860395, LOC103860397, LOC103860407, LOC103860408, LOC103860416, LOC103860420, LOC103860423, LOC103860429, LOC103860433, LOC103860435, LOC103860436, LOC103860443, LOC103860444, LOC103860446, LOC103860449, LOC103860460, LOC103860461, LOC103860462, LOC103860463, LOC103860475, LOC103860476, LOC103860477,
LOC103860478, LOC103860479, LOC103860480, LOC103860489, LOC103860491, LOC103860493, LOC103860502, LOC103860509, LOC103860510, LOC103860513, LOC103860525, LOC103860529, LOC103860532, LOC103860533, LOC103860535, LOC103860536, LOC103860540, LOC103860543, LOC103860547, LOC103860549, LOC103860550, LOC103860551, LOC103860553, LOC103860555, LOC103860559,
LOC103860560, LOC103860562, LOC103860563, LOC103860564, LOC103860571, LOC103860576, LOC103860577, LOC103860584, LOC103860589, LOC103860590, LOC103860591, LOC103860594, LOC103860596, LOC103860599, LOC103860605, LOC103860606, LOC103860608, LOC103860610, LOC103860621, LOC103860630, LOC103860632, LOC103860633, LOC103860635, LOC103860636, LOC103860640,
LOC103860641, LOC103860643, LOC103860655, LOC103860664, LOC103860667, LOC103860675, LOC103860676, LOC103860678, LOC103860686, LOC103860689, LOC103860690, LOC103860691, LOC103860692, LOC103860696, LOC103860697, LOC103860701, LOC103860702, LOC103860704, LOC103860712, LOC103860715, LOC103860718, LOC103860722, LOC103860727, LOC103860730, LOC103860733,
LOC103860734, LOC103860736, LOC103860738, LOC103860740, LOC103860743, LOC103860749, LOC103860751, LOC103860764, LOC103860770, LOC103860774, LOC103860781, LOC103860782, LOC103860783, LOC103860786, LOC103860788, LOC103860799, LOC103860800, LOC103860807, LOC103860810, LOC103860812, LOC103860822, LOC103860826, LOC103860827, LOC103860828, LOC103860831,
LOC103860833, LOC103860834, LOC103860842, LOC103860843, LOC103860846, LOC103860852, LOC103860854, LOC103860855, LOC103860857, LOC103860860, LOC103860862, LOC103860867, LOC103860868, LOC103860869, LOC103860879, LOC103860885, LOC103860891, LOC103860892, LOC103860895, LOC103860903, LOC103860907, LOC103860910, LOC103860912, LOC103860914, LOC103860916,
LOC103860920, LOC103860922, LOC103860926, LOC103860932, LOC103860937, LOC103860939, LOC103860940, LOC103860941, LOC103860944, LOC103860950, LOC103860953, LOC103860956, LOC103860957, LOC103860958, LOC103860964, LOC103860966, LOC103860971, LOC103860976, LOC103860980, LOC103860984, LOC103860985, LOC103860988, LOC103860995, LOC103860996, LOC103860997,
LOC103861002, LOC103861004, LOC103861013, LOC103861015, LOC103861016, LOC103861018, LOC103861020, LOC103861023, LOC103861029, LOC103861030, LOC103861031, LOC103861032, LOC103861033, LOC103861034, LOC103861035, LOC103861037, LOC103861038, LOC103861039, LOC103861041, LOC103861043, LOC103861050, LOC103861058, LOC103861060, LOC103861061, LOC103861070,
LOC103861071, LOC103861074, LOC103861075, LOC103861082, LOC103861083, LOC103861091, LOC103861093, LOC103861094, LOC103861098, LOC103861100, LOC103861101, LOC103861108, LOC103861109, LOC103861114, LOC103861141, LOC103861142, LOC103861147, LOC103861153, LOC103861155, LOC103861167, LOC103861169, LOC103861176, LOC103861182, LOC103861188, LOC103861195,
LOC103861196, LOC103861197, LOC103861200, LOC103861202, LOC103861207, LOC103861212, LOC103861215, LOC103861223, LOC103861225, LOC103861228, LOC103861230, LOC103861231, LOC103861234, LOC103861236, LOC103861241, LOC103861242, LOC103861243, LOC103861245, LOC103861246, LOC103861260, LOC103861262, LOC103861264, LOC103861274, LOC103861280, LOC103861282,
LOC103861286, LOC103861297, LOC103861299, LOC103861300, LOC103861307, LOC103861309, LOC103861311, LOC103861312, LOC103861317, LOC103861322, LOC103861331, LOC103861332, LOC103861338, LOC103861339, LOC103861348, LOC103861350, LOC103861351, LOC103861352, LOC103861354, LOC103861355, LOC103861358, LOC103861360, LOC103861363, LOC103861370, LOC103861372,
LOC103861374, LOC103861379, LOC103861388, LOC103861393, LOC103861394, LOC103861402, LOC103861430, LOC103861434, LOC103861438, LOC103861442, LOC103861451, LOC103861454, LOC103861465, LOC103861468, LOC103861474, LOC103861478, LOC103861486, LOC103861487, LOC103861490, LOC103861496, LOC103861497, LOC103861503, LOC103861504, LOC103861508, LOC103861513,
LOC103861514, LOC103861516, LOC103861521, LOC103861522, LOC103861524, LOC103861527, LOC103861529, LOC103861536, LOC103861538, LOC103861539, LOC103861541, LOC103861542, LOC103861543, LOC103861545, LOC103861553, LOC103861558, LOC103861560, LOC103861561, LOC103861563, LOC103861567, LOC103861568, LOC103861573, LOC103861579, LOC103861583, LOC103861585,
LOC103861586, LOC103861594, LOC103861595, LOC103861597, LOC103861601, LOC103861603, LOC103861607, LOC103861608, LOC103861610, LOC103861612, LOC103861616, LOC103861619, LOC103861624, LOC103861626, LOC103861628, LOC103861629, LOC103861632, LOC103861633, LOC103861635, LOC103861636, LOC103861645, LOC103861647, LOC103861648, LOC103861649, LOC103861650,
LOC103861651, LOC103861652, LOC103861656, LOC103861659, LOC103861672, LOC103861676, LOC103861677, LOC103861679, LOC103861686, LOC103861688, LOC103861692, LOC103861695, LOC103861697, LOC103861704, LOC103861710, LOC103861714, LOC103861722, LOC103861723, LOC103861724, LOC103861731, LOC103861737, LOC103861739, LOC103861743, LOC103861744, LOC103861751,
LOC103861759, LOC103861761, LOC103861763, LOC103861779, LOC103861781, LOC103861784, LOC103861787, LOC103861789, LOC103861794, LOC103861795, LOC103861797, LOC103861799, LOC103861802, LOC103861803, LOC103861804, LOC103861812, LOC103861814, LOC103861820, LOC103861825, LOC103861829, LOC103861833, LOC103861836, LOC103861838, LOC103861839, LOC103861844
